Carbohydrate-active enzymes of one genome, by CAZy family (locus or protein name [GenBank protein]).
Glycoside Hydrolases (GH) in 39 proteins; GlycosylTransferases (GT) in 45 proteins; Carbohydrate Esterases (CE) in 4 proteins; Carbohydrate-Binding Modules (CBM) in 8 proteins

GH1 (4): HVV65_05280 (AscB) [QLM33799.1]; HVV65_00205 [QLM32867.1]; HVV65_22735 (BglB) [QLM36966.1]; HVV65_17800 (BglA) [QLM36066.1]
GH2 (1): HVV65_17130 [QLM35948.1]
GH3 (2): HVV65_15070 (BglX) [QLM35571.1]; HVV65_13185 (NagZ) [QLM35241.1]
GH4 (2): HVV65_00105 [QLM32848.1]; HVV65_10790 (CelF) [QLM34807.1]
GH8 (1): HVV65_21470 (BcsZ) [QLM36741.1]
GH13 (3): HVV65_21715 (MalS) [QLM36787.1]; HVV65_09910 (AmyA) [QLM34643.1]; HVV65_02580 (TreC) [QLM33296.1]
GH19 (1): HVV65_07175 [QLM34135.1]
GH23 (4): HVV65_03390 (SltY) [QLM33442.1]; HVV65_12885 (EmtA) [QLM35187.1]; HVV65_01540 [QLM33105.1]; HVV65_06440 (MltF) [QLM34004.1]
GH23+CBM50+CBM50 (1): HVV65_04680 (MltD) [QLM33684.1]
GH24 (2): HVV65_08975 [QLM34469.1]; HVV65_03130 [QLM33396.1]
GH25 (1): HVV65_14920 [QLM35543.1]
GH37 (2): HVV65_12870 [QLM35184.1]; HVV65_21405 (TreF) [QLM36728.1]
GH38 (1): HVV65_15830 (MngB) [QLM35706.1]
GH73 (1): HVV65_13305 (FlgJ) [QLM35264.1]
GH77 (1): HVV65_20680 (MalQ) [QLM36595.1]
GH102 (1): HVV65_04765 (MltA) [QLM33698.1]
GH103 (1): HVV65_05330 (MltB) [QLM33809.1]
GH104 (1): HVV65_05800 [QLM33894.1]
GH186 (2): HVV65_13455 (MdoG) [QLM37084.1]; HVV65_11630 [QLM34959.1]
GHnc (3): HVV65_23190 [QLM37219.1]; HVV65_21710 [QLM36786.1]; HVV65_13230 (YceG) [QLM35249.1]
GT2 (11): HVV65_13740 (PgaC) [QLM35339.1]; HVV65_14570 [QLM35478.1]; HVV65_21910 [QLM36826.1]; HVV65_14700 (WcaA) [QLM35502.1]; HVV65_08485 (ArnC) [QLM34379.1]; HVV65_21045 [QLM36664.1]; HVV65_14680 (WcaE) [QLM35498.1]; HVV65_21480 (BcsA) [QLM36743.1]; HVV65_09885 (BcsA) [QLM34639.1]; HVV65_06730 [QLM34053.1]; HVV65_13450 (MdoH) [QLM35291.1]
GT4 (7): HVV65_14560 [QLM35476.1]; HVV65_00500 (RfaG) [QLM32919.1]; HVV65_14655 (WcaI) [QLM35494.1]; HVV65_14555 [QLM35475.1]; HVV65_00515 (WaaB) [QLM32922.1]; HVV65_14625 (WcaL) [QLM35488.1]; HVV65_13795 [QLM35349.1]
GT5 (1): HVV65_20785 (GlgA) [QLM36614.1]
GT8 (2): HVV65_00520 (WaaO) [QLM32923.1]; HVV65_00525 (RfaJ) [QLM32924.1]
GT9 (4): HVV65_00495 (RfaQ) [QLM32918.1]; HVV65_00555 (RfaF) [QLM32930.1]; HVV65_00540 [QLM32927.1]; HVV65_00550 (RfaC) [QLM32929.1]
GT19 (1): HVV65_04530 (LpxB) [QLM33660.1]
GT20 (1): HVV65_09730 (OtsA) [QLM34608.1]
GT26 (1): HVV65_22380 (RffM) [QLM36904.1]
GT28 (1): HVV65_03995 (MurG) [QLM33558.1]
GT30 (1): HVV65_00490 (WaaA) [QLM32917.1]
GT35 (2): HVV65_20685 (MalP) [QLM36596.1]; HVV65_20780 (GlgP) [QLM36613.1]
GT51 (4): HVV65_04365 (MrcB) [QLM33629.1]; HVV65_19720 (MtgA) [QLM36415.1]; HVV65_20560 (MrcA) [QLM36571.1]; HVV65_06850 (PbpC) [QLM34075.1]
GT56 (1): HVV65_22390 (RffT) [QLM36906.1]
GT73 (1): HVV65_00535 (WaaZ) [QLM32926.1]
GT83 (1): HVV65_08470 (ArnT) [QLM34376.1]
GT119 (2): HVV65_03990 (FtsW) [QLM33557.1]; HVV65_16285 (MrdB) [QLM35785.1]
GT120 (1): HVV65_22385 (WzyE) [QLM36905.1]
GT121 (1): HVV65_00545 [QLM32928.1]
GTnc (2): HVV65_14690 (WcaC) [QLM35500.1]; HVV65_17600 (NrfB) [QLM36031.1]
CE4+GH153 (1): HVV65_13735 (PgaB) [QLM35338.1]
CE8 (1): HVV65_15640 [QLM35678.1]
CE9 (1): HVV65_16115 (NagA) [QLM35760.1]
CE11 (1): HVV65_04025 (LpxC) [QLM33564.1]
CBM34+GH13 (1): HVV65_16965 (MalZ) [QLM35916.1]
CBM48+GH13 (2): HVV65_20800 (GlgB) [QLM36617.1]; HVV65_20795 (GlgX) [QLM36616.1]
CBM50 (4): HVV65_05110 (NlpD) [QLM33765.1]; HVV65_05530 (KbP) [QLM33843.1]; HVV65_17655 [QLM36039.1]; HVV65_10240 (MepM) [QLM34702.1]

This is Escherichia fergusonii RHB03-C23.